One subsystem of KBase model GCF_000018305.1, a genome-scale metabolic model of Caldivirga maquilingensis IC-167: 47 reactions and 40 genes.
The model file names no subsystems; reactions are grouped by the subsystem or pathway that their identifiers have in BiGG, VMH, KEGG or MetaCyc, so a group may be only a fragment of its pathway.

1. Lead (Pb+2) ABC transporter
   H2O [cytosol] + ATP [cytosol] + Pb [cytosol] → ADP [cytosol] + Phosphate [cytosol] + H+ [cytosol] + Pb [extracellular space]
   Genes: CMAQ_RS06435

2. oligopeptide-transporting ATPase, EC 3.6.3.23, 3.A.1.5.-
   H2O [cytosol] + ATP [cytosol] + L-alanylglycine [extracellular space] → ADP [cytosol] + Phosphate [cytosol] + H+ [cytosol] + L-alanylglycine [cytosol]
   Genes: CMAQ_RS03545 or CMAQ_RS06800 or (CMAQ_RS02370 and CMAQ_RS07325 and CMAQ_RS01990 and CMAQ_RS06540 and CMAQ_RS03975 and CMAQ_RS04460 and CMAQ_RS01195 and CMAQ_RS06820) or (CMAQ_RS07690 and CMAQ_RS03485)

3. Dipeptide transport via ABC system (ala-thr), EC 3.A.1.5.-
   H2O [cytosol] + ATP [cytosol] + ala-L-Thr-L [extracellular space] → ADP [cytosol] + Phosphate [cytosol] + H+ [cytosol] + ala-L-Thr-L [cytosol]
   Genes: CMAQ_RS03545 or CMAQ_RS06800 or (CMAQ_RS02370 and CMAQ_RS07325 and CMAQ_RS01990 and CMAQ_RS06540 and CMAQ_RS01195 and CMAQ_RS04460 and CMAQ_RS03975 and CMAQ_RS06820) or (CMAQ_RS07690 and CMAQ_RS03485)

4. phosphate ABC transporter permease protein
   PPi [cytosol] + H+ [cytosol] → PPi [extracellular space] + H+ [extracellular space]
   Genes: CMAQ_RS10125

5. Dipeptide transport via ABC system (ala-glu), EC 3.A.1.5.-
   H2O [cytosol] + ATP [cytosol] + ala-L-glu-L [extracellular space] → ADP [cytosol] + Phosphate [cytosol] + H+ [cytosol] + ala-L-glu-L [cytosol]
   Genes: CMAQ_RS03545 or CMAQ_RS06800 or (CMAQ_RS02370 and CMAQ_RS07325 and CMAQ_RS01990 and CMAQ_RS06540 and CMAQ_RS01195 and CMAQ_RS03975 and CMAQ_RS04460 and CMAQ_RS06820) or (CMAQ_RS07690 and CMAQ_RS03485)

6. oligopeptide-transporting ATPase, EC 3.6.3.23, 3.A.1.5.-
   H2O [cytosol] + ATP [cytosol] + Cys-Gly [extracellular space] → ADP [cytosol] + Phosphate [cytosol] + H+ [cytosol] + Cys-Gly [cytosol]
   Genes: CMAQ_RS03545 or CMAQ_RS06800 or (CMAQ_RS02370 and CMAQ_RS07325 and CMAQ_RS01990 and CMAQ_RS06540 and CMAQ_RS03975 and CMAQ_RS04460 and CMAQ_RS01195 and CMAQ_RS06820) or (CMAQ_RS07690 and CMAQ_RS03485)

7. Ammonia transport via diffusion
   NH3 [extracellular space] ⇌ NH3 [cytosol]
   Genes: CMAQ_RS03460

8. oligopeptide-transporting ATPase, EC 3.6.3.23, 3.A.1.5.-
   H2O [cytosol] + ATP [cytosol] + Gly-Met [extracellular space] → ADP [cytosol] + Phosphate [cytosol] + H+ [cytosol] + Gly-Met [cytosol]
   Genes: CMAQ_RS03545 or CMAQ_RS06800 or (CMAQ_RS02370 and CMAQ_RS07325 and CMAQ_RS01990 and CMAQ_RS06540 and CMAQ_RS01195 and CMAQ_RS04460 and CMAQ_RS03975 and CMAQ_RS06820) or (CMAQ_RS07690 and CMAQ_RS03485)

9. cytochrome oxidase bo3 (ubiquinol-8: 2.5 protons)
   0.5 O2 [cytosol] + 2.5 H+ [cytosol] + Ubiquinol-8 [cytosol] → H2O [cytosol] + 2.5 H+ [extracellular space] + Ubiquinone-8 [cytosol]
   Genes: (CMAQ_RS08660 and CMAQ_RS08655) or CMAQ_RS06965 or (CMAQ_RS09970 and CMAQ_RS09965 and CMAQ_RS09835 and CMAQ_RS09830)

10. oligopeptide-transporting ATPase, EC 3.6.3.23, 3.A.1.5.-
   H2O [cytosol] + ATP [cytosol] + ala-L-asp-L [extracellular space] → ADP [cytosol] + Phosphate [cytosol] + H+ [cytosol] + ala-L-asp-L [cytosol]
   Genes: CMAQ_RS03545 or CMAQ_RS06800 or (CMAQ_RS02370 and CMAQ_RS07325 and CMAQ_RS01990 and CMAQ_RS03975 and CMAQ_RS01195 and CMAQ_RS04460 and CMAQ_RS06540 and CMAQ_RS06820) or (CMAQ_RS07690 and CMAQ_RS03485)

11. Gly-Phe ABC transporters, EC 3.A.1.5.-
   H2O [cytosol] + ATP [cytosol] + Gly-Phe [extracellular space] → ADP [cytosol] + Phosphate [cytosol] + H+ [cytosol] + Gly-Phe [cytosol]
   Genes: CMAQ_RS03545 or CMAQ_RS06800 or (CMAQ_RS02370 and CMAQ_RS07325 and CMAQ_RS01990 and CMAQ_RS03975 and CMAQ_RS01195 and CMAQ_RS04460 and CMAQ_RS06540 and CMAQ_RS06820) or (CMAQ_RS07690 and CMAQ_RS03485)

12. Gly-Cys ABC transporters, EC 3.A.1.5.-
   H2O [cytosol] + ATP [cytosol] + Gly-Cys [extracellular space] → ADP [cytosol] + Phosphate [cytosol] + H+ [cytosol] + Gly-Cys [cytosol]
   Genes: CMAQ_RS03545 or CMAQ_RS06800 or (CMAQ_RS02370 and CMAQ_RS07325 and CMAQ_RS01990 and CMAQ_RS06540 and CMAQ_RS01195 and CMAQ_RS03975 and CMAQ_RS04460 and CMAQ_RS06820) or (CMAQ_RS07690 and CMAQ_RS03485)

13. oligopeptide-transporting ATPase, EC 3.6.3.23, 3.A.1.5.-
   H2O [cytosol] + ATP [cytosol] + Gly-Gln [extracellular space] → ADP [cytosol] + Phosphate [cytosol] + H+ [cytosol] + Gly-Gln [cytosol]
   Genes: CMAQ_RS03545 or CMAQ_RS06800 or (CMAQ_RS02370 and CMAQ_RS07325 and CMAQ_RS01990 and CMAQ_RS06540 and CMAQ_RS01195 and CMAQ_RS03975 and CMAQ_RS04460 and CMAQ_RS06820) or (CMAQ_RS07690 and CMAQ_RS03485)

14. allantoin transport in via proton symport
   H+ [extracellular space] + Allantoin [extracellular space] ⇌ H+ [cytosol] + Allantoin [cytosol]
   Genes: CMAQ_RS07145 and CMAQ_RS09405

15. riboflavin transport in via proton symport
   H+ [extracellular space] + Riboflavin [extracellular space] ⇌ H+ [cytosol] + Riboflavin [cytosol]
   Genes: CMAQ_RS06875

16. iron (III) dicitrate transport via ABC system
   H2O [cytosol] + ATP [cytosol] + 2 Citrate [extracellular space] + fe3 [extracellular space] → ADP [cytosol] + Phosphate [cytosol] + H+ [cytosol] + 2 Citrate [cytosol] + fe3 [cytosol]
   Genes: CMAQ_RS05915

17. ATP phosphohydrolase (vitamin B12-importing), EC 3.6.3.33
   H2O [cytosol] + ATP [cytosol] + Vitamin B12r [extracellular space] → ADP [cytosol] + Phosphate [cytosol] + H+ [cytosol] + Vitamin B12r [cytosol]
   Genes: CMAQ_RS03860 and CMAQ_RS07030 and CMAQ_RS05920 and CMAQ_RS05910

18. cytosine transport in via proton symport
   H+ [extracellular space] + Cytosine [extracellular space] ⇌ H+ [cytosol] + Cytosine [cytosol]
   Genes: CMAQ_RS07145 and CMAQ_RS09405

19. Mg2+-importing ATPase, EC 3.6.3.2, 7.2.2.m
   H2O [cytosol] + ATP [cytosol] + Mg [extracellular space] → ADP [cytosol] + Phosphate [cytosol] + H+ [cytosol] + Mg [cytosol]

20. Thiamine transporter
   H+ [extracellular space] + Thiamin [extracellular space] ⇌ H+ [cytosol] + Thiamin [cytosol]
   Genes: CMAQ_RS07145 and CMAQ_RS09405

21. Arsenate transporter
   Arsenate [cytosol] → Arsenate [extracellular space]
   Genes: CMAQ_RS05180

22. Inorganic phosphate transporter, EC 2.A.20.-.-
   Phosphate [extracellular space] + H+ [extracellular space] ⇌ Phosphate [cytosol] + H+ [cytosol]
   Genes: CMAQ_RS10125

23. Gly-Try ABC transporters, EC 3.A.1.5.-
   H2O [cytosol] + ATP [cytosol] + Gly-Tyr [extracellular space] → ADP [cytosol] + Phosphate [cytosol] + H+ [cytosol] + Gly-Tyr [cytosol]
   Genes: CMAQ_RS03545 or CMAQ_RS06800 or (CMAQ_RS02370 and CMAQ_RS07325 and CMAQ_RS01990 and CMAQ_RS03975 and CMAQ_RS01195 and CMAQ_RS04460 and CMAQ_RS06540 and CMAQ_RS06820) or (CMAQ_RS07690 and CMAQ_RS03485)

24. Proton sodium antiport
   H+ [cytosol] + Na+ [extracellular space] ⇌ H+ [extracellular space] + Na+ [cytosol]
   Genes: (CMAQ_RS07265 and CMAQ_RS08745) or (CMAQ_RS07265 and CMAQ_RS08745)

25. chlorideion transport out via diffusion
   Cl- [cytosol] ⇌ Cl- [extracellular space]
   Genes: CMAQ_RS00910

26. oligopeptide-transporting ATPase, EC 3.6.3.23, 3.A.1.5.-
   H2O [cytosol] + ATP [cytosol] + Ala-Leu [extracellular space] → ADP [cytosol] + Phosphate [cytosol] + H+ [cytosol] + Ala-Leu [cytosol]
   Genes: CMAQ_RS03545 or CMAQ_RS06800 or (CMAQ_RS02370 and CMAQ_RS07325 and CMAQ_RS01990 and CMAQ_RS06540 and CMAQ_RS03975 and CMAQ_RS04460 and CMAQ_RS01195 and CMAQ_RS06820) or (CMAQ_RS07690 and CMAQ_RS03485)

27. glucose/mannose:H+ permease
   D-Glucose [extracellular space] + H+ [cytosol] + D-Mannose [cytosol] ⇌ D-Glucose [cytosol] + H+ [extracellular space] + D-Mannose [extracellular space]
   Genes: CMAQ_RS03420

28. oligopeptide-transporting ATPase, EC 3.6.3.23
   H2O [cytosol] + ATP [cytosol] + gly-asp-L [extracellular space] → ADP [cytosol] + Phosphate [cytosol] + H+ [cytosol] + gly-asp-L [cytosol]
   Genes: CMAQ_RS03545 or CMAQ_RS06800 or (CMAQ_RS02370 and CMAQ_RS07325 and CMAQ_RS01990 and CMAQ_RS06540 and CMAQ_RS01195 and CMAQ_RS03975 and CMAQ_RS04460 and CMAQ_RS06820) or (CMAQ_RS07690 and CMAQ_RS03485)

29. Fe(III)dicitrate-ABC transport, EC 3.6.3.34, 7.2.2.r
   H2O [cytosol] + ATP [cytosol] + Fe(III)dicitrate [extracellular space] → ADP [cytosol] + Phosphate [cytosol] + H+ [cytosol] + Fe(III)dicitrate [cytosol]
   Genes: CMAQ_RS05915

30. Hypoxanthine ion-coupled transport
   H+ [extracellular space] + HYXN [extracellular space] ⇌ H+ [cytosol] + HYXN [cytosol]
   Genes: CMAQ_RS04420

31. Dipeptide transport via ABC system (gly-pro-L), EC 3.A.1.5.-
   H2O [cytosol] + ATP [cytosol] + gly-pro-L [extracellular space] → ADP [cytosol] + Phosphate [cytosol] + H+ [cytosol] + gly-pro-L [cytosol]
   Genes: CMAQ_RS03545 or CMAQ_RS06800 or (CMAQ_RS02370 and CMAQ_RS07325 and CMAQ_RS01990 and CMAQ_RS06540 and CMAQ_RS01195 and CMAQ_RS04460 and CMAQ_RS03975 and CMAQ_RS06820) or (CMAQ_RS07690 and CMAQ_RS03485)

32. Gly-Leu ABC transporters, EC 3.A.1.5.-
   H2O [cytosol] + ATP [cytosol] + Gly-Leu [extracellular space] → ADP [cytosol] + Phosphate [cytosol] + H+ [cytosol] + Gly-Leu [cytosol]
   Genes: CMAQ_RS03545 or CMAQ_RS06800 or (CMAQ_RS02370 and CMAQ_RS07325 and CMAQ_RS01990 and CMAQ_RS06540 and CMAQ_RS03975 and CMAQ_RS04460 and CMAQ_RS01195 and CMAQ_RS06820) or (CMAQ_RS07690 and CMAQ_RS03485)

33. O2 transport via diffusion
   O2 [extracellular space] ⇌ O2 [cytosol]

34. Vitamin ABC transport
   H2O [cytosol] + ATP [cytosol] + Vitamin B12 [extracellular space] → ADP [cytosol] + Phosphate [cytosol] + H+ [cytosol] + Vitamin B12 [cytosol]
   Genes: CMAQ_RS03860 and CMAQ_RS07030 and CMAQ_RS05920 and CMAQ_RS05910

35. Dipeptide transport via ABC system (gly-glu)
   H2O [cytosol] + ATP [cytosol] + gly-glu-L [extracellular space] → ADP [cytosol] + Phosphate [cytosol] + H+ [cytosol] + gly-glu-L [cytosol]
   Genes: CMAQ_RS03545 or CMAQ_RS06800 or (CMAQ_RS02370 and CMAQ_RS07325 and CMAQ_RS01990 and CMAQ_RS06540 and CMAQ_RS01195 and CMAQ_RS03975 and CMAQ_RS04460 and CMAQ_RS06820) or (CMAQ_RS07690 and CMAQ_RS03485)

36. oligopeptide-transporting ATPase, EC 3.6.3.23, 3.A.1.5.-
   H2O [cytosol] + ATP [cytosol] + Ala-Gln [extracellular space] → ADP [cytosol] + Phosphate [cytosol] + H+ [cytosol] + Ala-Gln [cytosol]
   Genes: CMAQ_RS03545 or CMAQ_RS06800 or (CMAQ_RS02370 and CMAQ_RS07325 and CMAQ_RS01990 and CMAQ_RS06540 and CMAQ_RS03975 and CMAQ_RS04460 and CMAQ_RS01195 and CMAQ_RS06820) or (CMAQ_RS07690 and CMAQ_RS03485)

37. Uracil permease, EC 2.A.40.-.-
   H+ [extracellular space] + Uracil [extracellular space] ⇌ H+ [cytosol] + Uracil [cytosol]
   Genes: CMAQ_RS07145 and CMAQ_RS09405

38. Dipeptide transport via ABC system (met-ala), EC 3.A.1.5.-
   H2O [cytosol] + ATP [cytosol] + met-L-ala-L [extracellular space] → ADP [cytosol] + Phosphate [cytosol] + H+ [cytosol] + met-L-ala-L [cytosol]
   Genes: CMAQ_RS03545 or CMAQ_RS06800 or (CMAQ_RS02370 and CMAQ_RS07325 and CMAQ_RS01990 and CMAQ_RS06540 and CMAQ_RS03975 and CMAQ_RS04460 and CMAQ_RS01195 and CMAQ_RS06820) or (CMAQ_RS07690 and CMAQ_RS03485)

39. Dipeptide transport via ABC system (gly-asn), EC 3.A.1.5.-
   H2O [cytosol] + ATP [cytosol] + gly-asn-L [extracellular space] → ADP [cytosol] + Phosphate [cytosol] + H+ [cytosol] + gly-asn-L [cytosol]
   Genes: CMAQ_RS03545 or CMAQ_RS06800 or (CMAQ_RS02370 and CMAQ_RS07325 and CMAQ_RS01990 and CMAQ_RS06540 and CMAQ_RS03975 and CMAQ_RS04460 and CMAQ_RS01195 and CMAQ_RS06820) or (CMAQ_RS07690 and CMAQ_RS03485)

40. oligopeptide-transporting ATPase, EC 3.6.3.23, 3.A.1.5.-
   H2O [cytosol] + ATP [cytosol] + Ala-His [extracellular space] → ADP [cytosol] + Phosphate [cytosol] + H+ [cytosol] + Ala-His [cytosol]
   Genes: CMAQ_RS03545 or CMAQ_RS06800 or (CMAQ_RS02370 and CMAQ_RS07325 and CMAQ_RS01990 and CMAQ_RS06540 and CMAQ_RS03975 and CMAQ_RS04460 and CMAQ_RS01195 and CMAQ_RS06820) or (CMAQ_RS07690 and CMAQ_RS03485)

41. CO2 transporter via diffusion
   CO2 [extracellular space] ⇌ CO2 [cytosol]

42. cobalt transport in/out via permease (no H+)
   Co2+ [extracellular space] → Co2+ [cytosol]

43. sulfate transport in via proton symport, EC 2.A.53.-.-
   Sulfate [extracellular space] + H+ [extracellular space] → Sulfate [cytosol] + H+ [cytosol]

44. Copper transport via ABC system
   H2O [cytosol] + ATP [cytosol] + Cu2+ [extracellular space] → ADP [cytosol] + Phosphate [cytosol] + Cu2+ [cytosol] + H+ [cytosol]
   Genes: CMAQ_RS06435

45. Copper-transporting ATPase, EC 3.6.3.-, 3.6.3.4, 3.A.3.-.-
   H2O [cytosol] + ATP [cytosol] + Cu2+ [cytosol] → ADP [cytosol] + Phosphate [cytosol] + Cu2+ [extracellular space] + H+ [cytosol]
   Genes: CMAQ_RS06435

46. EX_pro_L_e
   L-Proline [cytosol] ⇌ L-Proline [extracellular space]
   Genes: CMAQ_RS07930 and CMAQ_RS05545 and CMAQ_RS07275 and CMAQ_RS04330

47. L-proline transport in via proton symport
   H+ [extracellular space] + L-Proline [extracellular space] ⇌ H+ [cytosol] + L-Proline [cytosol]
   Genes: CMAQ_RS07930 and CMAQ_RS05545 and CMAQ_RS07275 and CMAQ_RS04330

Genes: CMAQ_RS06435, CMAQ_RS03545, CMAQ_RS06800, CMAQ_RS02370, CMAQ_RS07325, CMAQ_RS01990, CMAQ_RS06540, CMAQ_RS03975, CMAQ_RS04460, CMAQ_RS01195, CMAQ_RS06820, CMAQ_RS07690, CMAQ_RS03485, CMAQ_RS10125, CMAQ_RS03460, CMAQ_RS08660, CMAQ_RS08655, CMAQ_RS06965, CMAQ_RS09970, CMAQ_RS09965, CMAQ_RS09835, CMAQ_RS09830, CMAQ_RS07145, CMAQ_RS09405, CMAQ_RS06875, CMAQ_RS05915, CMAQ_RS03860, CMAQ_RS07030, CMAQ_RS05920, CMAQ_RS05910, CMAQ_RS05180, CMAQ_RS07930, CMAQ_RS05545, CMAQ_RS07275, CMAQ_RS04330, CMAQ_RS07265, CMAQ_RS08745, CMAQ_RS00910, CMAQ_RS03420, CMAQ_RS04420

Subsystem: Transport